Riboflavin biosynthesis in Thiomicrorhabdus xiamenensis

Class: Cofactor biosynthesis. Proteins placed by automatic annotation (unreviewed entries).

Sub-pathway: 2-hydroxy-3-oxobutyl phosphate from D-ribulose 5-phosphate
Step 1 of 1: 3,4-dihydroxy-2-butanone-4-phosphate synthase (EC 4.1.99.12). Genes: ribB (HQN79_07500, A0A7D4NYW5)
  D-ribulose 5-phosphate = (2S)-2-hydroxy-3-oxobutyl phosphate + formate + H(+) [RHEA:18457]

Sub-pathway: 5-amino-6-(D-ribitylamino)uracil from GTP
Step 2 of 4: diaminohydroxyphosphoribosylaminopyrimidine deaminase (EC 3.5.4.26); 5-amino-6-(5-phosphoribosylamino)uracil reductase (EC 1.1.1.193). Genes: ribD (HQN79_07510, A0A7D4SIB0)
  2,5-diamino-6-hydroxy-4-(5-phosphoribosylamino)-pyrimidine + H2O + H(+) = 5-amino-6-(5-phospho-D-ribosylamino)uracil + NH4(+) [RHEA:21868]
  5-amino-6-(5-phospho-D-ribitylamino)uracil + NADP(+) = 5-amino-6-(5-phospho-D-ribosylamino)uracil + NADPH + H(+) [RHEA:17845]

Sub-pathway: riboflavin from 2-hydroxy-3-oxobutyl phosphate and 5-amino-6-(D-ribitylamino)uracil
Step 1 of 2: 6,7-dimethyl-8-ribityllumazine synthase (EC 2.5.1.78). Genes: ribE (HQN79_07495, A0A7D4NRQ1)
  (2S)-2-hydroxy-3-oxobutyl phosphate + 5-amino-6-(D-ribitylamino)uracil = 6,7-dimethyl-8-(1-D-ribityl)lumazine + phosphate + 2 H2O + H(+) [RHEA:26152]
